beta-Alanine metabolism - Kineothrix sedimenti
KEGG pathway ksi00410
Organism: Kineothrix sedimenti (Prokaryotes > Bacteria > Clostridia > Kineothrix)
Derived from the reference map by orthology, which does not show that the pathway is active here.
Only part of this genome's gene assignments is listed here.
Class: Metabolism > Metabolism of other amino acids

Reactions:
* 5,6-Dihydrouracil <=> 3-Ureidopropionate. 5,6-Dihydrouracil + H2O <=> 3-Ureidopropionate (R02269, EC 3.5.2.2). Catalysed by dihydropyrimidinase: hydA (V6984_15955).
